One subsystem of EMBL GEMs Sphingomonas koreensis ABOJV, a genome-scale metabolic model of Sphingomonas koreensis ABOJV: 4 reactions and 3 genes.
The model file names no subsystems; reactions are grouped by the subsystem or pathway that their identifiers have in BiGG, VMH, KEGG or MetaCyc, so a group may be only a fragment of its pathway.

- O2 + 3-4-Dihydroxyphenylacetate → H+ + 2-Hydroxy-5-carboxymethylmuconate-Semialdehyde in the cytosol. 3 4 dihydroxyphenylacetate 2 3 dioxygenase (EC 1.13.11.15), no gene assigned.
- H2O + NAD+ + 2-Hydroxy-5-carboxymethylmuconate-Semialdehyde → 2 H+ + NADH + 5-Carboxymethyl-2-hydroxymuconate in the cytosol. 4 carboxy 2 hydroxymuconate 6 semialdehyde dehydrogenase (EC 1.2.1.60), no gene assigned.
- 5-Carboxymethyl-2-hydroxymuconate → 5-Carboxy-2-oxohept-3-enedioate in the cytosol. 5 carboxymethyl 2 hydroxymuconate delta isomerase (EC 5.3.3.10), encoded by BRX40_RS12055.
- H+ + 5-Carboxy-2-oxohept-3-enedioate → CO2 + 2-Hydroxyhepta-2-4-dienedioate in the cytosol. 5 carboxy 2 oxohept 3 enedioate decarboxylation, encoded by BRX40_RS00725 or WP_075153196.1.

Subsystem: 4 hydroxyphenylacetate catabolism